KBase model GCF_000970285.1: Folate biosynthesis
Organism: Methanosarcina horonobensis HB-1 = JCM 15518
10 reactions and 4 genes.
The model file names no subsystems; reactions are grouped by the subsystem or pathway that their identifiers have in BiGG, VMH, KEGG or MetaCyc, so a group may be only a fragment of its pathway.

1. chorismate:L-glutamine aminotransferase, EC 2.6.1.85
   L-Glutamine + Chorismate <-> L-Glutamate + ADC  (cytosol)
   Genes: MSHOH_RS09750

2. 7,8-dihydropteroate:L-glutamate ligase (ADP-forming), EC 6.3.2.12, 6.3.2.17
   ATP + L-Glutamate + Dihydropteroate -> ADP + Phosphate + H+ + Dihydrofolate  (cytosol)

3. 4-amino-4-deoxychorismate pyruvate-lyase, EC 4.1.3.38
   ADC -> Pyruvate + H+ + ABEE  (cytosol)

4. 2-amino-4-hydroxy-6-hydroxymethyl-7,8-dihydropteridine:4-aminobenzoate 2-amino-4-hydroxydihydropteridine-6-methenyltransferase, EC 2.5.1.15
   ABEE + 6-hydroxymethyl dihydropterin -> H2O + Dihydropteroate  (cytosol)

5. GTP 8,9-hydrolase, EC 3.5.4.16
   H2O + GTP -> Formamidopyrimidine nucleoside triphosphate  (cytosol)
   Genes: mptA [MSHOH_RS00575]

6. formamidopyrimidine nucleoside triphosphate amidohydrolase, EC 3.5.4.16
   H2O + Formamidopyrimidine nucleoside triphosphate <-> Formate + H+ + 2,5-Diaminopyrimidine nucleoside triphosphate  (cytosol)
   Genes: mptA [MSHOH_RS00575]

7. 2,5-Diaminopyrimidine nucleoside triphosphate mutase, EC 3.5.4.16
   2,5-Diaminopyrimidine nucleoside triphosphate <-> 2,5-Diamino-6-(5'-triphosphoryl-3',4'-trihydroxy-2'-oxopentyl)- amino-4-oxopyrimidine  (cytosol)
   Genes: mptA [MSHOH_RS00575]

8. 2-Amino-4-hydroxy-6-(erythro-1,2,3-trihydroxypropyl) dihydropteridine triphosphate hydrolase, EC 3.5.4.16
   2,5-Diamino-6-(5'-triphosphoryl-3',4'-trihydroxy-2'-oxopentyl)- amino-4-oxopyrimidine -> H2O + 7,8-Dihydroneopterin 3'-triphosphate  (cytosol)
   Genes: mptA [MSHOH_RS00575]

9. 2-Amino-4-hydroxy-6-(erythro-1,2,3-trihydroxypropyl) dihydropteridine triphosphate phosphohydrolase (alkaline optimum), EC 3.1.3.1
   3 H2O + 7,8-Dihydroneopterin 3'-triphosphate -> 3 Phosphate + 3 H+ + Dihydroneopterin  (cytosol)
   Genes: MSHOH_RS03355 and MSHOH_RS01745

10. 2-amino-4-hydroxy-6-(D-erythro-1,2,3-trihydroxypropyl)-7,8-dihydropteridine glycolaldehyde-lyase, EC 4.1.2.25
   Dihydroneopterin -> Glycolaldehyde + 6-hydroxymethyl dihydropterin  (cytosol)

Genes: mptA, MSHOH_RS03355, MSHOH_RS01745, MSHOH_RS09750